Path2Models BMID000000142829: C5-Branched dibasic acid metabolism
Organism: Methanosaeta harundinacea (strain 6Ac)
5 reactions and 6 genes.
The model assigns no subsystems; reactions are grouped by the KEGG pathway of their KEGG reaction, so a group may be only a fragment of its pathway. Arrows are two-way because the pipeline did not curate directions.

- H2O + citraconate(2-) ⇌ D-erythro-3-methylmalate(2-) in the intracellular. R03898 (EC 4.2.1.35), encoded by MHAR_RS11440 [Mhar_2250] or MHAR_RS12185 [Mhar_2395].
- NADH(2-) + CO(2) + 2-oxobutanoate ⇌ D-erythro-3-methylmalate(2-) + NAD(+) in the intracellular. (2R,3S)-3-methylmalate:NAD+ oxidoreductase (EC 1.1.1.85, 1.1.1.n5), encoded by MHAR_RS01940 [Mhar_0378].
- H2O + citraconate(2-) ⇌ D-citramalate(2-) in the intracellular. (R)-2-Methylmalate hydro-lyase (EC 4.2.1.35), encoded by MHAR_RS11440 [Mhar_2250] or MHAR_RS12185 [Mhar_2395].
- H(+) + 2 pyruvate ⇌ CO(2) + 2-acetyllactate in the intracellular. pyruvate:pyruvate acetaldehydetransferase (decarboxylating) (EC 2.2.1.6, 4.1.3.18), encoded by MHAR_RS05235 [Mhar_1017] or ilvN [Mhar_1018].
- H(+) + 2-acetyllactate ⇌ CO(2) + (R)-acetoin in the intracellular. 2-Acetolactate carboxy-lyase (EC 4.1.1.5), encoded by budA [Mhar_1484].